Urate degradation in Amycolatopsis echigonensis

Class: Purine metabolism. Proteins placed by automatic annotation (unreviewed entries).

Sub-pathway: (S)-allantoin from urate
Step 1 of 3: factor independent urate hydroxylase (EC 1.7.3.3). Genes: ATK30_1813 (A0A2N3WB09), ATK30_5851 (A0A2N3WM78)
  urate + O2 + H2O = 5-hydroxyisourate + H2O2 [RHEA:21368]
